7-cyano-7-deazaguanine biosynthesis in Novispirillum itersonii

Class: Purine metabolism. Proteins placed by automatic annotation (unreviewed entries).

Member: 6-carboxytetrahydropterin synthase (EC 4.1.2.50). Genes: FHS48_002227 (A0A7W9ZFZ2)
  7,8-dihydroneopterin 3'-triphosphate + H2O = 6-carboxy-5,6,7,8-tetrahydropterin + triphosphate + acetaldehyde + 2 H(+) [RHEA:27966]
Member: 7-carboxy-7-deazaguanine synthase (EC 4.3.99.3). Genes: queE (FHS48_002228, A0A7W9ZG11)
  6-carboxy-5,6,7,8-tetrahydropterin + H(+) = 7-carboxy-7-carbaguanine + NH4(+) [RHEA:27974]
Member: 7-cyano-7-deazaguanine synthase (EC 6.3.4.20). Genes: queC (FHS48_002229, A0A7W9ZIK8)
  7-carboxy-7-carbaguanine + NH4(+) + 2 ATP = 7-cyano-7-carbaguanine + 2 AMP + 2 diphosphate + 2 H(+) [RHEA:27982]
